Glycolysis / Gluconeogenesis in Frankia alni ACN14a ACN14A
Subsystem of EMBL GEMs Frankia alni ACN14a ACN14A, a genome-scale metabolic model of Frankia alni ACN14a ACN14A. It holds 22 reactions and 29 genes.
The model file names no subsystems; reactions are grouped by the subsystem or pathway that their identifiers have in BiGG, VMH, KEGG or MetaCyc, so a group may be only a fragment of its pathway.

1. Alcohol dehydrogenase (ethanol, NADP) (ALCD2y), EC 1.1.1.1, 1.1.1.184, 1.1.1.2
   Ethanol + NADP+ <-> Acetaldehyde + H+ + NADPH  (cytosol)
   Genes: WP_011604989.1 or WP_011607489.1

2. Enolase (ENO), EC 4.2.1.11
   D-Glycerate 2-phosphate <-> H2O + Phosphoenolpyruvate  (cytosol)
   Genes: WP_041939851.1

3. Pyruvate kinase (PYK), EC 2.7.1.40
   ADP + H+ + Phosphoenolpyruvate -> ATP + Pyruvate  (cytosol)
   Genes: WP_041939531.1 or WP_041940486.1

4. L-lactate dehydrogenase (LDH_L), EC 1.1.1.27
   L-Lactate + NAD+ <-> H+ + NADH + Pyruvate  (cytosol)
   Genes: WP_011604720.1

5. Pyruvate dehydrogenase (PDH), EC 2.3.1.12
   CoA + NAD+ + Pyruvate -> Acetyl-CoA + CO2 + NADH  (cytosol)
   Genes: WP_011606161.1 and WP_041939649.1 and WP_041940589.1

6. Pyruvate-ferredoxin oxidoreductase (POR_syn), EC 1.2.7.1, 1.2.7.11
   CoA + Pyruvate + 2 Oxidized ferredoxin -> Acetyl-CoA + CO2 + H+ + 2 Reduced ferredoxin  (cytosol)
   Genes: WP_011604402.1

7. Fructose-bisphosphate aldolase (FBA), EC 4.1.2.13
   D-Fructose 1,6-bisphosphate <-> Dihydroxyacetone phosphate + Glyceraldehyde 3-phosphate  (cytosol)
   Genes: WP_011607692.1

8. Triose-phosphate isomerase (TPI), EC 5.3.1.1
   Dihydroxyacetone phosphate <-> Glyceraldehyde 3-phosphate  (cytosol)
   Genes: WP_041940781.1

9. Glyceraldehyde-3-phosphate dehydrogenase (GAPD), EC 1.2.1.59
   Glyceraldehyde 3-phosphate + NAD+ + Phosphate <-> 3-Phospho-D-glyceroyl phosphate + H+ + NADH  (cytosol)
   Genes: WP_011605704.1

10. Phosphoglycerate kinase (PGK), EC 2.7.2.3
   3-Phospho-D-glycerate + ATP <-> 3-Phospho-D-glyceroyl phosphate + ADP  (cytosol)
   Genes: WP_011605703.1

11. Fructose-bisphosphatase (FBP), EC 3.1.3.11
   D-Fructose 1,6-bisphosphate + H2O -> D-Fructose 6-phosphate + Phosphate  (cytosol)
   Genes: WP_083867055.1

12. Glucose 6 phosphate isomerase (G6PI3), EC 5.3.1.9
   Beta D glucose 6 phosphate <-> D-Fructose 6-phosphate  (cytosol)

13. Glucose-6-phosphate isomerase (PGI), EC 5.3.1.9
   D-Glucose 6-phosphate <-> D-Fructose 6-phosphate  (cytosol)
   Genes: WP_041938599.1

14. Glycine-cleavage complex (GCCc), EC 1.8.1.4
   NAD+ + Dihydrolipolprotein -> H+ + NADH + Lipoylprotein  (cytosol)
   Genes: WP_011602409.1 and WP_011602755.1

15. Hexokinase (D-glucose:ATP) (HEX1), EC 2.7.1.2
   ATP + D-Glucose -> ADP + D-Glucose 6-phosphate + H+  (cytosol)
   Genes: WP_011606200.1 or WP_011606937.1

16. PEPCK re (PEPCK_re), EC 4.1.1.32
   GTP + Oxaloacetate -> CO2 + GDP + Phosphoenolpyruvate  (cytosol)
   Genes: WP_011607254.1

17. Phosphoglycerate mutase (PGM), EC 5.4.2.12
   D-Glycerate 2-phosphate <-> 3-Phospho-D-glycerate  (cytosol)
   Genes: WP_011602193.1 or WP_011603112.1 or WP_011604000.1 or WP_011606729.1

18. 1,4-alpha-glucan branching enzyme (glycogen -> bglycogen) (GLBRAN2), EC 2.4.1.18
   Glycogen -> Branching glycogen  (cytosol)
   Genes: WP_050997253.1

19. Glycogen debranching enzyme (bglycogen -> glycogen) (GLDBRAN2), EC 2.4.1.18
   Branching glycogen -> Glycogen  (cytosol)
   Genes: WP_041939058.1

20. Glycogen phosphorylase (GLCP)
   Glycogen + Phosphate -> D-Glucose 1-phosphate  (cytosol)
   Genes: WP_011606945.1 or WP_050997253.1

21. Glucose-1-phosphate adenylyltransferase (GLGC), EC 2.7.7.27
   ATP + D-Glucose 1-phosphate + H+ -> ADPglucose + Diphosphate  (cytosol)
   Genes: WP_011605671.1

22. Glycogen synthase (ADPGlc) (GLCS1), EC 2.4.1.21
   ADPglucose -> ADP + Glycogen + H+  (cytosol)